EMBL GEMs Porphyrobacter cryptus DSM 12079: Polyprenyl Metabolism
Organism: Porphyrobacter cryptus DSM 12079
3 reactions and 2 genes.
The model file names no subsystems; reactions are grouped by the subsystem or pathway that their identifiers have in BiGG, VMH, KEGG or MetaCyc, so a group may be only a fragment of its pathway.

reaction | equation | compartment | EC | gene rule | PMID
DPPS: Decaprenyl synthase | Farnesyl diphosphate + 7 Isopentenyl diphosphate => 7 Diphosphate + All trans Decaprenyl diphosphate | cytosol | 2.5.1.91 | WP_036857607.1 | -
UDPDPS: Undecaprenyl-diphosphate synthase | Isopentenyl diphosphate + All trans Decaprenyl diphosphate => Diphosphate + Undecaprenyl diphosphate | cytosol | - | WP_036857607.1 | -
MECDPDH: 2C-methyl-D-erythritol 2,4 cyclodiphosphate dehydratase | 2-C-methyl-D-erythritol 2,4-cyclodiphosphate + H+ => 1-hydroxy-2-methyl-2-(E)-butenyl 4-diphosphate + H2O | cytosol | - | WP_027443658.1 | -